Organism: Campylobacter armoricus. Proteins placed by automatic annotation (unreviewed entries).

Sub-pathway: glycine from L-serine
Step 1 of 1: glycine hydroxymethyltransferase (EC 2.1.2.1). Genes: glyA (CARM_0486, A0A7L5HZX4)
  (6R)-5,10-methylene-5,6,7,8-tetrahydrofolate + glycine + H2O = (6S)-5,6,7,8-tetrahydrofolate + L-serine [RHEA:15481]

Pathway: glycine biosynthesis (amino-acid biosynthesis) in Campylobacter armoricus.
